EMBL GEMs Lyngbya confervoides BDU141951: PHAs Metabolism
Organism: Lyngbya confervoides BDU141951
4 reactions and 1 gene.
The model file names no subsystems; reactions are grouped by the subsystem or pathway that their identifiers have in BiGG, VMH, KEGG or MetaCyc, so a group may be only a fragment of its pathway.

reaction | equation | compartment | EC | gene rule | PMID
3 Hydroxyacyl ACPCoA Transacylase | (R)-3-Hydroxydodecanoyl-[acyl-carrier protein] + Coenzyme A ⇌ Acyl carrier protein + (R)-3-Hydroxydodecanoyl-CoA | cytosol | - | - | -
3 Hydroxyacyl ACPCoA Transacylase | (R)-3-Hydroxytetradecanoyl-[acyl-carrier protein] + Coenzyme A ⇌ Acyl carrier protein + (R)-3-hydroxytetradecanoyl-coa | cytosol | - | - | -
3R  3 Hydroxyacyl CoANADP oxidoreductase | 3-Oxotetradecanoyl-CoA + H+ + Nicotinamide adenine dinucleotide phosphate - reduced ⇌ Nicotinamide adenine dinucleotide phosphate + (R)-3-hydroxytetradecanoyl-coa | cytosol | 1.1.1.36 | WP_039730689.1 | -
R  Hydroxyacyl CoANADP oxidoreductase | 3-Oxododecanoyl-CoA + H+ + Nicotinamide adenine dinucleotide phosphate - reduced ⇌ Nicotinamide adenine dinucleotide phosphate + (R)-3-Hydroxydodecanoyl-CoA | cytosol | - | WP_039730689.1 | -